Pathway: O-Antigen nucleotide sugar biosynthesis - Streptomyces griseoaurantiacus
KEGG pathway sgrs00541
Organism: Streptomyces griseoaurantiacus (Prokaryotes > Bacteria > Actinomycetota > Streptomyces)
Projected from a reference pathway through KEGG orthologs, so not all of it need apply to this organism.
Only part of this genome's gene assignments is listed here.
Class: Metabolism > Glycan biosynthesis and metabolism

[Reactions]
- D-glycero-beta-D-manno-Heptose 7-phosphate => D-glycero-beta-D-manno-Heptose 1,7-bisphosphate. ATP + D-glycero-beta-D-manno-Heptose 7-phosphate <=> ADP + D-glycero-beta-D-manno-Heptose 1,7-bisphosphate (R05646, EC 2.7.1.167). Catalysed by D-beta-D-heptose 7-phosphate kinase / D-beta-D-heptose 1-phosphate adenosyltransferase: rfaE2 (V9K83_06245).
- D-glycero-beta-D-manno-Heptose 1-phosphate => ADP-D-glycero-beta-D-manno-heptose. ATP + D-glycero-beta-D-manno-Heptose 1-phosphate <=> Diphosphate + ADP-D-glycero-beta-D-manno-heptose (R05644, EC 2.7.7.70). Catalysed by D-beta-D-heptose 7-phosphate kinase / D-beta-D-heptose 1-phosphate adenosyltransferase: rfaE2.
- D-Glucose 1-phosphate <=> UDP-glucose. UTP + D-Glucose 1-phosphate <=> Diphosphate + UDP-glucose (R00289, EC 2.7.7.9). Catalysed by UTP--glucose-1-phosphate uridylyltransferase: galU (V9K83_19230).
- N-Acetyl-alpha-D-glucosamine 1-phosphate => UDP-N-acetyl-alpha-D-glucosamine. UTP + N-Acetyl-alpha-D-glucosamine 1-phosphate <=> Diphosphate + UDP-N-acetyl-alpha-D-glucosamine (R00416, EC 2.7.7.23). Catalysed by bifunctional UDP-N-acetylglucosamine pyrophosphorylase / glucosamine-1-phosphate N-acetyltransferase: glmU (V9K83_19580).
